Isopentenyl diphosphate biosynthesis via DXP pathway in Liquorilactobacillus nagelii

Class: Isoprenoid biosynthesis. Proteins placed by automatic annotation (unreviewed entries).

Sub-pathway: isopentenyl diphosphate from 1-deoxy-D-xylulose 5-phosphate
Step 3 of 6: 4-(cytidine 5'-diphospho)-2-C-methyl-D-erythritol kinase (EC 2.7.1.148). Genes: ispE (BSQ50_01760, A0A3S6QTN4)
  4-CDP-2-C-methyl-D-erythritol + ATP = 4-CDP-2-C-methyl-D-erythritol 2-phosphate + ADP + H(+) [RHEA:18437]
